Organism: Davidia involucrata
Source: MapMan bin assignment (PLAZA 5.0)

Genes assigned to this bin (1):
- Dinv07399

MapMan bin: Amino acid metabolism > degradation > aromatic amino acid > tyrosine > fumarylacetoacetate hydrolase (FAH)
Identifier: 4.2.8.4.4
Parent bin: Amino acid metabolism > degradation > aromatic amino acid > tyrosine
